AGORA2 Escherichia coli ERR2221112: Purine synthesis
Organism: Escherichia coli ERR2221112
13 reactions and 12 genes.

reaction | equation | compartment | EC | gene rule | PMID
ADSL1r: adenylsuccinate lyase | N6-(1,2-Dicarboxyethyl)-AMP <=> AMP + Fumarate | cytosol | 4.3.2.2 | ERR2221112.contigs.RAST.CDS.1437 | -
ADSL2r: adenylosuccinate lyase | (S)-2-[5-Amino-1-(5-phospho-D-ribosyl)imidazole-4-carboxamido]succinate <=> 5-Amino-1-(5-Phospho-D-ribosyl)imidazole-4-carboxamide + Fumarate | cytosol | 4.3.2.2 | ERR2221112.contigs.RAST.CDS.1437 | -
AICART: Phosphoribosylaminoimidazolecarboxamide Formyltransferase | 10-Formyltetrahydrofolate + 5-Amino-1-(5-Phospho-D-ribosyl)imidazole-4-carboxamide <=> 5-Formamido-1-(5-phospho-D-ribosyl)imidazole-4-carboxamide + 5,6,7,8-Tetrahydrofolate | cytosol | 2.1.2.3 | ERR2221112.contigs.RAST.CDS.243 and ERR2221112.contigs.RAST.CDS.243 | -
IMPC: IMP Cyclohydrolase | H2O + IMP <=> 5-Formamido-1-(5-phospho-D-ribosyl)imidazole-4-carboxamide | cytosol | 2.1.2.3, 3.5.4.10 | ERR2221112.contigs.RAST.CDS.243 and ERR2221112.contigs.RAST.CDS.243 | -
GLUPRT: Glutamine Phosphoribosyldiphosphate Amidotransferase | L-glutamine + H2O + 5-Phospho-alpha-D-ribose 1-diphosphate => L-glutamate + Diphosphate + 5-Phospho-beta-D-ribosylamine | cytosol | 2.4.2.14 | ERR2221112.contigs.RAST.CDS.4507 | -
PRAGS: phosphoribosylglycinamide synthetase | ATP + Glycine + 5-Phospho-beta-D-ribosylamine => ADP + N1-(5-Phospho-D-ribosyl)glycinamide + H+ + phosphate | cytosol | 6.3.4.13 | ERR2221112.contigs.RAST.CDS.244 | -
GARFTi: phosphoribosylglycinamide formyltransferase, irreversible | 10-Formyltetrahydrofolate + N1-(5-Phospho-D-ribosyl)glycinamide => N2-Formyl-N1-(5-phospho-D-ribosyl)glycinamide + H+ + 5,6,7,8-Tetrahydrofolate | cytosol | 2.1.2.2 | ERR2221112.contigs.RAST.CDS.4837 | -
PRFGS: Phosphoribosylformylglycinamidine Synthase | ATP + N2-Formyl-N1-(5-phospho-D-ribosyl)glycinamide + L-glutamine + H2O => ADP + 2-(Formamido)-N1-(5-phospho-D-ribosyl)acetamidine + L-glutamate + H+ + phosphate | cytosol | 6.3.5.3 | ERR2221112.contigs.RAST.CDS.4896 and ERR2221112.contigs.RAST.CDS.4896 and unknown gene | -
PRAIS: phosphoribosylaminoimidazole synthase | ATP + 2-(Formamido)-N1-(5-phospho-D-ribosyl)acetamidine => ADP + 5-amino-1-(5-phospho-D-ribosyl)imidazole + 2 H+ + phosphate | cytosol | 6.3.3.1 | ERR2221112.contigs.RAST.CDS.4836 | -
AIRC4: Phosphoribosylaminoimidazole carboxylase | 5-amino-1-(5-phospho-D-ribosyl)imidazole + ATP + Bicarbonate => 5-amino-1-(5-phospho-D-ribosyl)imidazole-4-carboxylate + ADP + H+ + phosphate | cytosol | 4.1.1.21 | ERR2221112.contigs.RAST.CDS.441 and ERR2221112.contigs.RAST.CDS.442 | -
PRASCSi: phosphoribosylaminoimidazolesuccinocarboxamide synthase | 5-amino-1-(5-phospho-D-ribosyl)imidazole-4-carboxylate + L-aspartate + ATP => (S)-2-[5-Amino-1-(5-phospho-D-ribosyl)imidazole-4-carboxamido]succinate + ADP + H+ + phosphate | cytosol | 6.3.2.6 | ERR2221112.contigs.RAST.CDS.4811 | -
GART: GAR transformylase-T | ATP + Formate + N1-(5-Phospho-D-ribosyl)glycinamide => ADP + N2-Formyl-N1-(5-phospho-D-ribosyl)glycinamide + H+ + phosphate | cytosol | 2.1.2.- | ERR2221112.contigs.RAST.CDS.3672 | -
INSK: Insosine Kinase | ATP + Inosine => ADP + H+ + IMP | cytosol | 2.7.1.73 | ERR2221112.contigs.RAST.CDS.1766 | -